Pathway: Galactose metabolism - Micromonospora ureilytica DB10_83
KEGG pathway mue00052
Organism: Micromonospora ureilytica DB10_83 (Prokaryotes > Bacteria > Actinomycetota > Micromonosporales)
Projected from a reference pathway through KEGG orthologs, so not all of it need apply to this organism.
Only part of this genome's gene assignments is listed here.
Class: Metabolism > Carbohydrate metabolism

## Reactions
  D-Glucose 1-phosphate <=> alpha-D-Glucose 6-phosphate (R00959, EC 5.4.2.2). Catalysed by phosphoglucomutase: pgm (ACSTAZ_10185).
